Lipopolysaccharide biosynthesis in Ephemeroptericola cinctiostellae

Class: Bacterial outer membrane biogenesis. Proteins placed by automatic annotation (unreviewed entries).

Member: 3-deoxy-8-phosphooctulonate synthase (EC 2.5.1.55). Genes: kdsA (DTO96_101426, A0A345DBF7)
  D-arabinose 5-phosphate + phosphoenolpyruvate + H2O = 3-deoxy-alpha-D-manno-2-octulosonate-8-phosphate + phosphate [RHEA:14053]
